Chromatin organisation > post-translational histone modification > histone methylation > lysine methylation > class-IV histone methyltransferase (ATXR5/6)
Arabidopsis thaliana, MapMan bin assignment (MapMan store resource 532)

Identifier: 12.3.1.1.5
Parent bin: Chromatin organisation > post-translational histone modification > histone methylation > lysine methylation

Genes assigned to this bin (2):
- ATXR5 (TRITHORAX-RELATED PROTEIN 5)
- ATXR6 (TRITHORAX-RELATED PROTEIN 6)
